# Citrate cycle (TCA cycle) - Echinicola strongylocentroti
KEGG pathway est00020
Organism: Echinicola strongylocentroti (Prokaryotes > Bacteria > Bacteroidota > Echinicola)
Derived from the reference map by orthology, which does not show that the pathway is active here.
Class: Metabolism > Carbohydrate metabolism

The citrate cycle (TCA cycle, Krebs cycle) is an important aerobic pathway for the final steps of the oxidation of carbohydrates and fatty acids. The cycle starts with acetyl-CoA, the activated form of acetate, derived from glycolysis and pyruvate oxidation for carbohydrates and from beta oxidation of fatty acids. The two-carbon acetyl group in acetyl-CoA is transferred to the four-carbon compound of oxaloacetate to form the six-carbon compound of citrate. In a series of reactions two carbons in citrate are oxidized to CO2 and the reaction pathway supplies NADH for use in the oxidative phosphorylation and other metabolic processes. The pathway also supplies important precursor metabolites including 2-oxoglutarate. At the end of the cycle the remaining four-carbon part is transformed back to oxaloacetate. According to the genome sequence data, many organisms seem to lack genes for the full cycle, but contain genes for specific segments.

Citrate cycle (TCA cycle, Krebs cycle) (module M00009, complete in this genome):
1) Acetyl-CoA + Oxaloacetate <=> Citrate. Citrate + CoA <=> Acetyl-CoA + H2O + Oxaloacetate (R00351, EC 2.3.3.1). Catalysed by citrate synthase: gltA (DN752_22085).
2) Citrate <=> Isocitrate. Citrate <=> cis-Aconitate + H2O (R01325, EC 4.2.1.3). Catalysed by aconitate hydratase A / 2-methylisocitrate dehydratase: acnA (DN752_03890), DN752_18675. Then: Isocitrate <=> cis-Aconitate + H2O (R01900, EC 4.2.1.3). Catalysed by aconitate hydratase A / 2-methylisocitrate dehydratase: acnA, DN752_18675. Alternatively: Citrate <=> Isocitrate (R01324, EC 4.2.1.3). Catalysed by aconitate hydratase A / 2-methylisocitrate dehydratase: acnA, DN752_18675.
3) Isocitrate => 2-Oxoglutarate. Isocitrate + NADP+ <=> Oxalosuccinate + NADPH + H+ (R01899, EC 1.1.1.42). Catalysed by isocitrate dehydrogenase: DN752_04010, DN752_15185. Then: Oxalosuccinate <=> 2-Oxoglutarate + CO2 (R00268, EC 1.1.1.42). Catalysed by isocitrate dehydrogenase: DN752_04010, DN752_15185. Alternatively: Isocitrate + NADP+ <=> 2-Oxoglutarate + CO2 + NADPH + H+ (R00267, EC 1.1.1.42). Catalysed by isocitrate dehydrogenase: DN752_04010, DN752_15185.
4) 2-Oxoglutarate + Enzyme N6-(lipoyl)lysine => [Dihydrolipoyllysine-residue succinyltransferase] S-succinyldihydrolipoyllysine. 2-Oxoglutarate + Thiamin diphosphate <=> 3-Carboxy-1-hydroxypropyl-ThPP + CO2 (R00621, EC 1.2.4.2). Catalysed by 2-oxoglutarate dehydrogenase E1 component: DN752_10215. Then: 3-Carboxy-1-hydroxypropyl-ThPP + Enzyme N6-(lipoyl)lysine <=> [Dihydrolipoyllysine-residue succinyltransferase] S-succinyldihydrolipoyllysine + Thiamin diphosphate (R03316, EC 1.2.4.2). Catalysed by 2-oxoglutarate dehydrogenase E1 component: DN752_10215. Alternatively: 2-Oxoglutarate + Enzyme N6-(lipoyl)lysine <=> [Dihydrolipoyllysine-residue succinyltransferase] S-succinyldihydrolipoyllysine + CO2 (R01700, EC 1.2.4.2). Catalysed by 2-oxoglutarate dehydrogenase E1 component: DN752_10215.
5) [Dihydrolipoyllysine-residue succinyltransferase] S-succinyldihydrolipoyllysine <=> Succinyl-CoA + Enzyme N6-(dihydrolipoyl)lysine. Succinyl-CoA + Enzyme N6-(dihydrolipoyl)lysine <=> CoA + [Dihydrolipoyllysine-residue succinyltransferase] S-succinyldihydrolipoyllysine (R02570, EC 2.3.1.61). Catalysed by 2-oxoglutarate dehydrogenase E2 component (dihydrolipoamide succinyltransferase): DN752_10210, DN752_18215.
6) Enzyme N6-(dihydrolipoyl)lysine <=> Enzyme N6-(lipoyl)lysine. Enzyme N6-(dihydrolipoyl)lysine + NAD+ <=> Enzyme N6-(lipoyl)lysine + NADH + H+ (R07618, EC 1.8.1.4). Catalysed by dihydrolipoyl dehydrogenase: lpdA (DN752_06195), lpdA (DN752_10200).
7) Succinyl-CoA <=> Succinate. ATP + Succinate + CoA <=> ADP + Orthophosphate + Succinyl-CoA (R00405, EC 6.2.1.5). Catalysed by succinyl-CoA synthetase alpha subunit: DN752_06645; succinyl-CoA synthetase beta subunit: DN752_21190.
8) Succinate <=> Fumarate. Quinone + Succinate <=> Hydroquinone + Fumarate (R02164, EC 1.3.5.1). Catalysed by succinate dehydrogenase flavoprotein subunit: DN752_20320; succinate dehydrogenase iron-sulfur subunit: DN752_20325; succinate dehydrogenase cytochrome b subunit: DN752_20315.
9) Fumarate <=> (S)-Malate. (S)-Malate <=> Fumarate + H2O (R01082, EC 4.2.1.2). Catalysed by fumarate hydratase, class II: fumC (DN752_13055).
10) (S)-Malate <=> Oxaloacetate. (S)-Malate + NAD+ <=> Oxaloacetate + NADH + H+ (R00342, EC 1.1.1.37). Catalysed by malate dehydrogenase: mdh (DN752_16025).

Pyruvate oxidation, pyruvate => acetyl-CoA (module M00307, complete in this genome):
1) Pyruvate + Thiamin diphosphate => 2-(alpha-Hydroxyethyl)thiamine diphosphate. Pyruvate + Thiamin diphosphate <=> 2-(alpha-Hydroxyethyl)thiamine diphosphate + CO2 (R00014, EC 1.2.4.1). Catalysed by pyruvate dehydrogenase E1 component subunit alpha: pdhA (DN752_12710); pyruvate dehydrogenase E1 component subunit beta: DN752_02440.
2) 2-(alpha-Hydroxyethyl)thiamine diphosphate + Enzyme N6-(lipoyl)lysine <=> [Dihydrolipoyllysine-residue acetyltransferase] S-acetyldihydrolipoyllysine + Thiamin diphosphate (R03270, EC 1.2.4.1). Catalysed by pyruvate dehydrogenase E1 component subunit alpha: pdhA; pyruvate dehydrogenase E1 component subunit beta: DN752_02440.
3) [Dihydrolipoyllysine-residue acetyltransferase] S-acetyldihydrolipoyllysine <=> Acetyl-CoA + Enzyme N6-(dihydrolipoyl)lysine. Acetyl-CoA + Enzyme N6-(dihydrolipoyl)lysine <=> CoA + [Dihydrolipoyllysine-residue acetyltransferase] S-acetyldihydrolipoyllysine (R02569, EC 2.3.1.12). Catalysed by pyruvate dehydrogenase E2 component (dihydrolipoyllysine-residue acetyltransferase): DN752_02915.
* Alternative to steps 1-3: Pyruvate => Acetyl-CoA. Pyruvate + CoA + NAD+ <=> Acetyl-CoA + CO2 + NADH + H+ (R00209, EC 1.2.1.104). Catalysed by pyruvate dehydrogenase E1 component subunit alpha: pdhA; pyruvate dehydrogenase E1 component subunit beta: DN752_02440; dihydrolipoyl dehydrogenase: lpdA; pyruvate dehydrogenase E2 component (dihydrolipoyllysine-residue acetyltransferase): DN752_02915.
4) Enzyme N6-(dihydrolipoyl)lysine <=> Enzyme N6-(lipoyl)lysine. Reaction R07618 (lpdA), as in step 6 of module M00009.

Further reactions:
* Oxaloacetate => Phosphoenolpyruvate. ATP + Oxaloacetate <=> ADP + Phosphoenolpyruvate + CO2 (R00341, EC 4.1.1.49). Catalysed by phosphoenolpyruvate carboxykinase (ATP): pckA (DN752_21500).

Compounds on the reference map, across all species:
Pyruvate; Acetyl-CoA; 2-Oxoglutarate; Oxaloacetate; Succinate; Thiamin diphosphate; Phosphoenolpyruvate; Succinyl-CoA; Fumarate; (S)-Malate; Citrate; Isocitrate; cis-Aconitate; 2-(alpha-Hydroxyethyl)thiamine diphosphate; Oxalosuccinate; 3-Carboxy-1-hydroxypropyl-ThPP; Enzyme N6-(lipoyl)lysine; Enzyme N6-(dihydrolipoyl)lysine; [Dihydrolipoyllysine-residue succinyltransferase] S-succinyldihydrolipoyllysine; [Dihydrolipoyllysine-residue acetyltransferase] S-acetyldihydrolipoyllysine

Modules complete in this genome:
* Citrate cycle, first carbon oxidation, oxaloacetate => 2-oxoglutarate (M00010)
* Citrate cycle, second carbon oxidation, 2-oxoglutarate => oxaloacetate (M00011)
* Gluconeogenesis, oxaloacetate => fructose-6P (M00003)
* Citrate cycle (TCA cycle, Krebs cycle) (M00009)
* Pyruvate oxidation, pyruvate => acetyl-CoA (M00307)

Related pathways:
* Glycolysis / Gluconeogenesis; Ascorbate and aldarate metabolism; Fatty acid biosynthesis; Fatty acid degradation; Oxidative phosphorylation; Arginine biosynthesis; Alanine, aspartate and glutamate metabolism; Valine, leucine and isoleucine degradation; Tyrosine metabolism; D-Amino acid metabolism; Glyoxylate and dicarboxylate metabolism
